A KEGG organism pathway
Organism: Falsihalocynthiibacter arcticus (Prokaryotes > Bacteria > Alphaproteobacteria > Falsihalocynthiibacter)
Projected from a reference pathway through KEGG orthologs, so not all of it need apply to this organism.
Only part of this genome's gene assignments is listed here.

Reaction sequence 1 (genes listed for only part of it)
(1) UDP => dUDP. Reaction R02018.
(2) dUDP <=> dUTP. ATP + dUDP <=> ADP + dUTP (R02331, EC 2.7.4.6). Catalysed by nucleoside-diphosphate kinase: ndk (RC74_19330).
(3) dUTP => dUMP. Reaction R02100.
(4) dUMP => dTMP. 5,10-Methylenetetrahydrofolate + dUMP + NADPH + H+ <=> Tetrahydrofolate + dTMP + NADP+ (R06613, EC 2.1.1.148). Catalysed by thymidylate synthase (FAD): RC74_00560.
(5) dTMP => dTDP. ATP + dTMP <=> ADP + dTDP (R02094, EC 2.7.4.9). Catalysed by dTMP kinase: RC74_10795.
(6) dTDP <=> dTTP. ATP + dTDP <=> ADP + dTTP (R02093, EC 2.7.4.6). Catalysed by nucleoside-diphosphate kinase: ndk.

Reaction sequence 2 (genes listed for only part of it)
(1) UMP <=> UDP. ATP + UMP <=> ADP + UDP (R00158, EC 2.7.4.22). Catalysed by uridylate kinase: pyrH (RC74_17285).
(2) UDP <=> UTP. ATP + UDP <=> ADP + UTP (R00156, EC 2.7.4.6). Catalysed by nucleoside-diphosphate kinase: ndk.
(3) UTP => CTP. Reaction R00571 or R00573.
(4) CTP <=> CDP. ATP + CDP <=> ADP + CTP (R00570, EC 2.7.4.6). Catalysed by nucleoside-diphosphate kinase: ndk.

Further reactions
5,6-Dihydrouracil <=> 3-Ureidopropionate. 5,6-Dihydrouracil + H2O <=> 3-Ureidopropionate (R02269, EC 3.5.2.2). Catalysed by dihydropyrimidinase: RC74_21200.
(R)-5,6-Dihydrothymine <=> (R)-3-Ureidoisobutyrate. (R)-5,6-Dihydrothymine + H2O <=> (R)-3-Ureidoisobutyrate (R03055, EC 3.5.2.2). Catalysed by dihydropyrimidinase: RC74_21200.
L-Glutamine => Carbamoyl phosphate. 2 ATP + L-Glutamine + HCO3- + H2O <=> 2 ADP + Orthophosphate + L-Glutamate + Carbamoyl phosphate (R00575, EC 6.3.5.5). Catalysed by carbamoyl-phosphate synthase small subunit: RC74_00160.
Carbamoyl phosphate => N-Carbamoyl-L-aspartate. Carbamoyl phosphate + L-Aspartate <=> Orthophosphate + N-Carbamoyl-L-aspartate (R01397, EC 2.1.3.2). Catalysed by aspartate carbamoyltransferase catalytic subunit: pyrB (RC74_08015).
Orotate + 5-Phospho-alpha-D-ribose 1-diphosphate <=> Orotidine 5'-phosphate. Orotidine 5'-phosphate + Diphosphate <=> Orotate + 5-Phospho-alpha-D-ribose 1-diphosphate (R01870, EC 2.4.2.10). Catalysed by orotate phosphoribosyltransferase: RC74_19670.
dUMP => dUDP. ATP + dUMP <=> ADP + dUDP (R02098, EC 2.7.4.9). Catalysed by dTMP kinase: RC74_10795.
Deoxyuridine => dUMP. ATP + Deoxyuridine <=> ADP + dUMP (R02099, EC 2.7.1.21). Catalysed by thymidine kinase: RC74_01040.
Thymidine => dTMP. ATP + Thymidine <=> ADP + dTMP (R01567, EC 2.7.1.21). Catalysed by thymidine kinase: RC74_01040.
dTTP => dTMP. dTTP + H2O <=> dTMP + Diphosphate (R11323, EC 3.6.1.9). Catalysed by nucleoside triphosphate diphosphatase: RC74_19415.
UTP => UMP. UTP + H2O <=> UMP + Diphosphate (R00662, EC 3.6.1.9). Catalysed by nucleoside triphosphate diphosphatase: RC74_19415.
CTP => CMP. CTP + H2O <=> CMP + Diphosphate (R00515, EC 3.6.1.9). Catalysed by nucleoside triphosphate diphosphatase: RC74_19415.
dCDP <=> dCTP. ATP + dCDP <=> ADP + dCTP (R02326, EC 2.7.4.6). Catalysed by nucleoside-diphosphate kinase: ndk.
2'-Deoxy-5-hydroxymethylcytidine-5'-diphosphate => 2'-Deoxy-5-hydroxymethylcytidine-5'-triphosphate. 2'-Deoxy-5-hydroxymethylcytidine-5'-diphosphate + ATP <=> 2'-Deoxy-5-hydroxymethylcytidine-5'-triphosphate + ADP (R00139, EC 2.7.4.6). Catalysed by nucleoside-diphosphate kinase: ndk.
Deoxycytidine => Deoxyuridine. Deoxycytidine + H2O <=> Deoxyuridine + Ammonia (R02485, EC 3.5.4.5). Catalysed by cytidine deaminase: RC74_02170.
dCTP => dUTP. dCTP + H2O <=> dUTP + Ammonia (R02325, EC 3.5.4.13). Catalysed by dCTP deaminase: RC74_15715.
Cytidine => Uridine. Cytidine + H2O <=> Uridine + Ammonia (R01878, EC 3.5.4.5). Catalysed by cytidine deaminase: RC74_02170.
2',3'-Cyclic UMP => 3'-UMP. 2',3'-Cyclic UMP + H2O <=> 3'-UMP (R03538, EC 3.1.4.16). Catalysed by 2',3'-cyclic-nucleotide 2'-phosphodiesterase / 3'-nucleotidase: cpdB (RC74_08620).
3'-UMP => Uridine. 3'-UMP + H2O <=> Uridine + Orthophosphate (R01877, EC 3.1.3.6). Catalysed by 2',3'-cyclic-nucleotide 2'-phosphodiesterase / 3'-nucleotidase: cpdB.
2',3'-Cyclic CMP => 3'-CMP. 2',3'-Cyclic CMP + H2O <=> 3'-CMP (R03929, EC 3.1.4.16). Catalysed by 2',3'-cyclic-nucleotide 2'-phosphodiesterase / 3'-nucleotidase: cpdB.
3'-CMP => Cytidine. 3'-CMP + H2O <=> Cytidine + Orthophosphate (R02370, EC 3.1.3.6). Catalysed by 2',3'-cyclic-nucleotide 2'-phosphodiesterase / 3'-nucleotidase: cpdB.

Name of this pathway: Pyrimidine metabolism - Falsihalocynthiibacter arcticus
KEGG pathway hat00240
Class: Metabolism > Nucleotide metabolism

Modules complete in this genome
Pyrimidine degradation, uracil => beta-alanine, thymine => 3-aminoisobutanoate (M00046)
